Phosphatidylinositol signaling pathway in Amblyomma aureolatum

Class: Signal transduction. Proteins placed by automatic annotation (unreviewed entries).

Other members. Genes: A0A1E1XIH4
